Clusters of the STRING functional association network
Organism: Kosakonia radicincitans

DNA-directed DNA polymerase: dnaE, dnaQ, dnaX, holA, dnaN
Uracil catabolic process, and Endoribonuclease L-PSP: APG16256.1, APG16297.1, rutF, rutE, rutD, rutC, rutB, rutA, rutR, APG17689.1, APG17691.1
Uracil catabolic process: rutF, rutE, rutD, rutC, rutB, rutA
Mixed, incl. Atrazine degradation, and Domain of unknown function (DUF1989): APG16057.1, APG16058.1, APG16059.1, APG16060.1, APG16061.1, APG16062.1, APG16063.1, APG20903.1, APG16064.1, APG16742.1, APG16743.1, phrB, APG17242.1, pxpB, APG17244.1, pxpA, nei, APG17285.1, APG17380.1, APG17381.1, APG17382.1, APG17383.1, APG17384.1, uca, atzF, bssR, APG17388.1, uca-2, atzF-2, APG18708.1, pxpA-2, APG18711.1, APG18712.1, APG18713.1
Mixed, incl. Domain of unknown function (DUF1989), and Atrazine degradation: APG16057.1, APG16058.1, APG16059.1, APG16060.1, APG16061.1, APG16062.1, APG16063.1, APG20903.1, APG16064.1, APG17380.1, APG17381.1, APG17382.1, APG17383.1, APG17384.1, uca, atzF, bssR, APG17388.1, uca-2, atzF-2
Mixed, incl. Atrazine degradation, and Domain of unknown function (DUF1989): APG17380.1, APG17381.1, APG17382.1, APG17383.1, APG17384.1, uca, atzF, bssR, APG17388.1, uca-2, atzF-2
Domain of unknown function (DUF1989), and NMT1/THI5 like: APG17380.1, APG17381.1, APG17382.1, APG17383.1, APG17384.1
Domain of unknown function (DUF1989), and Ligand-gated channel activity: APG16060.1, APG16062.1, APG16063.1, APG20903.1, APG16064.1
Mixed, incl. LamB/YcsF family, and Allophanate hydrolase subunit 2: APG17242.1, pxpB, APG17244.1, pxpA, nei, APG18708.1, pxpA-2, APG18711.1, APG18712.1, APG18713.1
Mixed, incl. LamB/YcsF family, and Cytosine transport: APG18708.1, pxpA-2, APG18711.1, APG18712.1, APG18713.1
Mixed, incl. LamB/YcsF family, and Oxidized base lesion DNA N-glycosylase activity: APG17242.1, pxpB, APG17244.1, pxpA, nei
Sulfur amino acid metabolic process, and Sulfur metabolism: mmuP, mmuM, mtnN, APG20934.1, cysJ, cysI, cysH, APG16881.1, cysS, APG17175.1, APG17858.1, APG17948.1, APG18419.1, APG18551.1, wcaB, cysK, cysM, cysA, cysW, cysT, APG19136.1, sseA, luxS, APG19507.1, cysC, cysN, cysD, APG19660.1, APG19661.1, metK, APG19862.1, metC, luxS-2, APG20051.1, glpE, cysE, APG20700.1, metB, metF, metR, metE, metA, metH, APG20886.1
Cysteine and methionine metabolism: mmuP, mmuM, mtnN, APG16881.1, APG17175.1, APG17858.1, APG17948.1, APG18419.1, APG18551.1, cysK, luxS, APG19660.1, APG19661.1, metK, metC, luxS-2, APG20051.1, cysE, metB, metF, metR, metE, metA, metH, APG20886.1
Cysteine and methionine metabolism: mmuP, mmuM, mtnN, APG16881.1, APG17858.1, APG17948.1, APG18551.1, cysK, luxS, APG19660.1, APG19661.1, metK, metC, luxS-2, APG20051.1, cysE, metF, metE, metH, APG20886.1
S-methyltransferase activity, and One-carbon metabolic process: mmuP, mmuM, APG17948.1, APG18551.1, metK, APG20051.1, metF, metE, metH, APG20886.1
5-methyltetrahydropteroyltri-L-glutamate-dependent methyltransferase activity, and Cobalamin: APG17948.1, metK, metF, metE, metH
Cysteine metabolic process, and Quorum sensing: mtnN, APG16881.1, APG17858.1, cysK, luxS, APG19660.1, APG19661.1, metC, luxS-2, cysE
Transsulfuration, and Cysteine synthase activity: APG16881.1, APG17858.1, APG19660.1, APG19661.1, metC
Homoserine metabolic process, and Alpha/beta hydrolase family: APG17175.1, APG18419.1, metB, metR, metA
Hydrogen sulfide metabolic process, and ABC-type sulfate transporter activity: APG20934.1, cysJ, cysI, cysH, cysA, cysW, cysT, APG19136.1, sseA, APG19507.1, cysC, cysN, cysD, glpE, APG20700.1
ABC-type sulfate transporter activity, and Sulfate adenylyltransferase complex (ATP): cysA, cysW, cysT, APG19136.1, cysC, cysN, cysD
Primosome complex: priB, dnaC, APG17518.1, dnaB, dnaG, priA, dnaB-2
FAD binding domain, and Thiosulfate sulfurtransferase activity: cysJ, cysI, cysH, sseA, APG19507.1, glpE
Methionine transmembrane transporter activity, and NlpA lipoprotein: APG16119.1, APG16120.1, APG16121.1, metQ, metI, metN, APG16907.1, A3780_04785, APG16986.1, sfbB, APG16988.1, APG17000.1, APG17001.1, APG17002.1, APG17003.1, APG17004.1, APG19657.1, APG19658.1, metN-2, APG20046.1, APG20048.1, metN-3, APG20050.1
Methionine transmembrane transporter activity, and NlpA lipoprotein: APG16119.1, APG16120.1, APG16121.1, metQ, metI, metN, APG16907.1, A3780_04785, APG16986.1, sfbB, APG16988.1, APG19657.1, APG19658.1, metN-2, APG20046.1, APG20048.1, metN-3, APG20050.1
Methionine transmembrane transporter activity, and NlpA lipoprotein: APG16119.1, APG16120.1, APG16121.1, metQ, metI, metN, APG16907.1, A3780_04785, APG16986.1, sfbB, APG16988.1
Methionine transmembrane transporter activity, and NlpA lipoprotein: APG16119.1, APG16120.1, APG16121.1, APG16986.1, sfbB, APG16988.1
Mixed, incl. Tellurite resistance protein TerB, and Methionine transport: APG17000.1, APG17001.1, APG17002.1, APG17003.1, APG17004.1
Mixed, incl. Amino acid salvage, and Polyamine biosynthesis: speD, speE, mtnK, mtnA, mtnD, mtnC, mtnB, APG18210.1, APG21053.1, speA, APG19777.1, ygjG, aguB, aguA
Amino acid salvage: mtnK, mtnA, mtnD, mtnC, mtnB
Putrescine metabolic process, and Glutamine biosynthetic process: APG21053.1, speA, APG19777.1, ygjG, aguB, aguA
Mixed, incl. Iron coordination entity transport, and Periplasmic binding protein: soxR, APG16316.1, APG16373.1, APG16374.1, APG16375.1, APG16376.1, APG16377.1, APG16378.1, APG16573.1, fhuC, fhuD, fhuB, btuF, APG16763.1, APG16764.1, APG16765.1, APG16766.1, hmuV, APG17055.1, entD, APG17119.1, APG20960.1, APG17120.1, entF, fepC, fepG, fepD, entS, fepB, entE, APG17129.1, dhbA, entH, APG17146.1, APG17147.1, APG17148.1, fhuE, btuC, btuD, APG17894.1, A3780_10155, APG17903.1, APG18164.1, APG21015.1, fhuB-2, APG18166.1, APG18725.1, APG20033.1, APG20034.1
Mixed, incl. Periplasmic binding protein, and FecCD transport family: APG16316.1, APG16374.1, APG16375.1, APG16376.1, APG16377.1, APG16378.1, APG16573.1, fhuC, fhuD, fhuB, btuF, APG16763.1, APG16764.1, APG16765.1, APG16766.1, hmuV, fepC, fepG, fepD, fepB, APG17146.1, APG17147.1, APG17148.1, btuC, btuD, APG18164.1, APG21015.1, fhuB-2, APG18166.1
Mixed, incl. Periplasmic binding protein, and FecCD transport family: APG16316.1, APG16374.1, APG16375.1, APG16376.1, APG16377.1, APG16378.1, APG16573.1, fhuC, fhuD, fhuB, btuF, fepC, fepG, fepD, fepB, APG17146.1, APG17147.1, APG17148.1, btuC, btuD, APG18164.1, APG21015.1, fhuB-2, APG18166.1
Mixed, incl. Periplasmic binding protein, and FecCD transport family: APG16316.1, APG16573.1, fhuC, fhuD, fhuB, btuF, fepC, fepG, fepD, fepB, APG17146.1, APG17147.1, APG17148.1, btuC, btuD, APG18164.1, APG21015.1, fhuB-2, APG18166.1
Cobalamin transport, and FecCD transport family: btuF, fepC, fepG, fepD, fepB, btuC, btuD
Iron ion import across plasma membrane, and FecCD transport family: fhuC, fhuD, fhuB, APG21015.1, fhuB-2
FecCD transport family, and Ferric-enterobactin import into cell: APG16374.1, APG16375.1, APG16376.1, APG16377.1, APG16378.1
Mixed, incl. Siderophore-dependent iron import into cell, and Periplasmic binding protein: APG16763.1, APG16764.1, APG16765.1, APG16766.1, hmuV
Siderophore metabolic process, and Siderophore transmembrane transporter activity: soxR, APG16373.1, APG17055.1, entD, APG17119.1, APG20960.1, APG17120.1, entF, entS, entE, APG17129.1, dhbA, entH, fhuE, APG17894.1, A3780_10155, APG17903.1, APG18725.1, APG20033.1, APG20034.1
